Fatty acid beta-oxidation in Apolygus lucorum

Class: Lipid metabolism. Proteins placed by automatic annotation (unreviewed entries).

Member: carnitine O-palmitoyltransferase (EC 2.3.1.21). Genes: GE061_005377 (A0A6A4ITT5)
  (R)-carnitine + hexadecanoyl-CoA = O-hexadecanoyl-(R)-carnitine + CoA [RHEA:12661]
Member: enoyl-CoA hydratase (EC 4.2.1.17); 3-hydroxyacyl-CoA dehydrogenase (EC 1.1.1.35); long-chain-3-hydroxyacyl-CoA dehydrogenase (EC 1.1.1.211). Genes: GE061_009784 (A0A6A4JYL5)
  a (3S)-3-hydroxyacyl-CoA = a (2E)-enoyl-CoA + H2O [RHEA:16105]
  a (3S)-3-hydroxyacyl-CoA + NAD(+) = a 3-oxoacyl-CoA + NADH + H(+) [RHEA:22432]
  a 4-saturated-(3S)-3-hydroxyacyl-CoA = a (3E)-enoyl-CoA + H2O [RHEA:20724]
  (3S)-hydroxyhexadecanoyl-CoA + NAD(+) = 3-oxohexadecanoyl-CoA + NADH + H(+) [RHEA:31159]
  (3S)-hydroxydecanoyl-CoA + NAD(+) = 3-oxodecanoyl-CoA + NADH + H(+) [RHEA:31187]
  (3S)-hydroxyhexadecanoyl-CoA = (2E)-hexadecenoyl-CoA + H2O [RHEA:31163]
  (3S)-hydroxyoctanoyl-CoA + NAD(+) = 3-oxooctanoyl-CoA + NADH + H(+) [RHEA:31195]
  (3S)-3-hydroxydodecanoyl-CoA = (2E)-dodecenoyl-CoA + H2O [RHEA:31075]
  (3S)-hydroxyoctanoyl-CoA = (2E)-octenoyl-CoA + H2O [RHEA:31199]
  (3S)-3-hydroxydodecanoyl-CoA + NAD(+) = 3-oxododecanoyl-CoA + NADH + H(+) [RHEA:31179]
  (3S)-hydroxytetradecanoyl-CoA + NAD(+) = 3-oxotetradecanoyl-CoA + NADH + H(+) [RHEA:31167]
  1'-[1,2-di-(9Z,12Z-octadecadienoyl)-sn-glycero-3-phospho]-3'-[1-(9Z,12Z-octadecadienoyl)-sn-glycero-3-phospho]-glycerol + (9Z)-octadecenoyl-CoA = 1'-[1,2-di-(9Z,12Z-octadecadienoyl)-sn-glycero-3-phospho]-3'-[1-(9Z,12Z-octadecadienoyl)-2-(9Z-octadecenoyl)-sn-glycero-3-phospho]-glycerol + CoA [RHEA:43676]
  a long-chain (3S)-3-hydroxy fatty acyl-CoA + NAD(+) = a long-chain 3-oxo-fatty acyl-CoA + NADH + H(+) [RHEA:52656]
  1'-[1,2-di-(9Z,12Z-octadecadienoyl)-sn-glycero-3-phospho]-3'-[1-(9Z,12Z-octadecadienoyl)-sn-glycero-3-phospho]-glycerol + (9Z,12Z)-octadecadienoyl-CoA = 1',3'-bis-[1,2-di-(9Z,12Z-octadecadienoyl)-sn-glycero-3-phospho]-glycerol + CoA [RHEA:43672]
  1'-[1,2-di-(9Z,12Z-octadecadienoyl)-sn-glycero-3-phospho]-3'-[1-(9Z,12Z-octadecadienoyl)-sn-glycero-3-phospho]-glycerol + hexadecanoyl-CoA = 1'-[1,2-di-(9Z,12Z-octadecadienoyl)-sn-glycero-3-phospho]-3'-[1-(9Z,12Z-octadecadienoyl)-2-hexadecanoyl-sn-glycero-3-phospho]-glycerol + CoA [RHEA:43680]
Member. Genes: GE061_000485 (A0A6A4K3Y6), GE061_000528 (A0A6A4KJV1)
  4,8-dimethylnonanoyl-CoA + (R)-carnitine = O-4,8-dimethylnonanoyl-(R)-carnitine + CoA [RHEA:44860]
